RNA processing > RNA modification > N6-threonylcarbamoylation
Dioscorea dumetorum, MapMan bin assignment (PLAZA 5.0)

Identifier: 16.5.2
Parent bin: RNA processing > RNA modification
Child terms with annotated genes: RNA processing > RNA modification > N6-threonylcarbamoylation > threonylcarbamoyl-AMP synthase (SUA5) (2); RNA processing > RNA modification > N6-threonylcarbamoylation > KEOPS/EKC threonylcarbamoyl-AMP synthase complex (9); RNA processing > RNA modification > N6-threonylcarbamoylation > mitochondrial tRNA threonylcarbamoyl transferase (1); RNA processing > RNA modification > N6-threonylcarbamoylation > tRNA adenine-N6-methyltransferase (1)

RNA processing > RNA modification > N6-threonylcarbamoylation > threonylcarbamoyl-AMP synthase (SUA5) (2):
DDU469G0272, DDU743G0230

RNA processing > RNA modification > N6-threonylcarbamoylation > KEOPS/EKC threonylcarbamoyl-AMP synthase complex (9):
- DDU556G0251
- DDU556G0298
- DDU556G0437
- DDU556G1343
- DDU580G0014
- DDU616G0006
- DDU743G0163
- DDU794G0012
- DDU794G0019

RNA processing > RNA modification > N6-threonylcarbamoylation > mitochondrial tRNA threonylcarbamoyl transferase (1):
- DDU002G0589

RNA processing > RNA modification > N6-threonylcarbamoylation > tRNA adenine-N6-methyltransferase (1):
DDU506G0026
